Base excision repair - Trichoderma reesei RUT C-30
KEGG pathway trr03410
Organism: Trichoderma reesei RUT C-30 (Eukaryotes > Fungi > Ascomycetes > Sordariomycetes)
The steps and any description are KEGG's general ones. This genome's genes are matched to them by orthology.
Class: Genetic Information Processing > Replication and repair

Base excision repair (BER) is the predominant DNA damage repair pathway for the processing of small base lesions, derived from oxidation and alkylation damages. BER is normally defined as DNA repair initiated by lesion-specific DNA glycosylases and completed by either of the two sub-pathways: short-patch BER where only one nucleotide is replaced and long-patch BER where 2-13 nucleotides are replaced. Each sub-pathway of BER relies on the formation of protein complexes that assemble at the site of the DNA lesion and facilitate repair in a coordinated fashion. This process of complex formation appears to provide an increase in specificity and efficiency to the BER pathway, thereby facilitating the maintenance of genome integrity by preventing the accumulation of highly toxic repair intermediates.

## Genes
  M419DRAFT_71346: hypothetical protein [K03660; EC 3.2.2.-, 4.2.99.18]
  M419DRAFT_132479: DNA glycosylase [K10773; EC 3.2.2.-, 4.2.99.18]
  M419DRAFT_137569: DNA glycosylase [K10773; EC 3.2.2.-, 4.2.99.18]
  M419DRAFT_82430: uracil-DNA glycosylase [K03648; EC 3.2.2.27]
  M419DRAFT_79564: DNA glycosylase [K03575; EC 3.2.2.31]
  M419DRAFT_43526: DNA glycosylase [K20813; EC 3.2.2.29]
  M419DRAFT_8652: AP endonuclease [K10771; EC 3.1.11.2]
  M419DRAFT_85401: PNK3P-domain-containing protein [K08073; EC 3.1.3.32, 2.7.1.78]
  M419DRAFT_24504: PARP-domain-containing protein [K28005; EC 2.4.2.30]
  M419DRAFT_69637: HIT-like protein [K10863; EC 3.6.1.70, 3.6.1.71, 3.6.1.72]
  M419DRAFT_38006: DNA polymerase gamma [K02332; EC 2.7.7.7]
  M419DRAFT_37302: DNA polymerase delta catalytic subunit [K02327; EC 2.7.7.7]
  M419DRAFT_4475: hypothetical protein [K02328]
  M419DRAFT_95143: hypothetical protein [K03504]
  M419DRAFT_80487: hypothetical protein [K03505]
  M419DRAFT_77871: DNA polymerase epsilon [K02324; EC 2.7.7.7]
  M419DRAFT_79563: hypothetical protein [K02325; EC 2.7.7.7]
  M419DRAFT_36251: histone-fold-containing protein [K02326; EC 2.7.7.7]
  M419DRAFT_23943: proliferating cell nuclear antigen [K04802]
  M419DRAFT_4702: DNA replication factor C, large subunit [K10754]
  M419DRAFT_100224: putative replication factor protein [K10755]
  M419DRAFT_113395: putative replication factor C [K10755]
  M419DRAFT_9083: replication factor C [K10756]
  M419DRAFT_94044: P-loop containing nucleoside triphosphate hydrolase protein [K10756]
  M419DRAFT_35019: DNA-repair protein rad2 [K04799; EC 3.1.-.-]
  M419DRAFT_101512: DNA ligase [K10747; EC 6.5.1.1, 6.5.1.6, 6.5.1.7]
  M419DRAFT_89152: hypothetical protein [K10563; EC 3.2.2.23, 4.2.99.18]
  M419DRAFT_87971: DNA glycosylase [K01247; EC 3.2.2.21]
